NAD metabolism in Lachnospiraceae nov ERR2230058
Subsystem of AGORA2 Lachnospiraceae nov ERR2230058, a genome-scale metabolic model of Lachnospiraceae nov ERR2230058, version 2.01. It holds 14 reactions and 7 genes.
Reactions are grouped by the subsystem they have in other AGORA2 strains.

- L-aspartate + H2O + O2 -> Hydrogen peroxide + Ammonium + Oxaloacetate in the cytoplasm. L-aspartate oxidase (EC 1.4.3.16), encoded by ERR2230058.contigs.RAST.CDS.2491.
- L-aspartate + Fumarate -> H+ + Iminoaspartate + Succinate in the cytoplasm. L-aspartate oxidase (EC 1.4.3.16), no gene assigned.
- Dihydroxyacetone phosphate + Iminoaspartate -> 2 H2O + phosphate + quinolinate(2-) in the cytoplasm. quinolinate synthase (EC 4.1.99.-), encoded by ERR2230058.contigs.RAST.CDS.2073.
- 2 H+ + 5-Phospho-alpha-D-ribose 1-diphosphate + quinolinate(2-) -> CO2 + Nicotinate D-ribonucleotide + Diphosphate in the cytoplasm. Nicotinate-Nucleotide Diphosphorylase (Carboxylating) (EC 2.4.2.19), encoded by ERR2230058.contigs.RAST.CDS.2492.
- ATP + H+ + Nicotinate D-ribonucleotide -> Deamino-NAD+ + Diphosphate in the cytoplasm. Nicotinate-Nucleotide Adenylyltransferase (EC 2.7.7.1, 2.7.7.18), encoded by ERR2230058.contigs.RAST.CDS.2353.
- ATP + Deamino-NAD+ + Ammonium -> AMP + H+ + NAD+ + Diphosphate in the cytoplasm. NAD synthase (nh3) (EC 6.3.1.5, 6.3.5.1), encoded by ERR2230058.contigs.RAST.CDS.1288.
- ATP + Deamino-NAD+ + L-glutamine + H2O -> AMP + L-glutamate + H+ + NAD+ + Diphosphate in the cytoplasm. NAD Synthase (Glutamine-Hydrolysing) (EC 6.3.5.1), encoded by ERR2230058.contigs.RAST.CDS.1288.
- 5,6-Dimethylbenzimidazole + Nicotinate D-ribonucleotide -> N1-(5-Phospho-alpha-D-ribosyl)-5,6-dimethylbenzimidazole + H+ + Nicotinate in the cytoplasm. Nicotinate-nucleotide dimethylbenzimidazole phosphoribosyltransferase (EC 2.4.2.21), no gene assigned.
- H+ + Nicotinate + 5-Phospho-alpha-D-ribose 1-diphosphate -> Nicotinate D-ribonucleotide + Diphosphate in the cytoplasm. NAPRTase (EC 2.4.2.11), no gene assigned.
- H+ + Nicotinate + alpha-D-Ribose 1-phosphate <-> Nicotinate D-ribonucleoside + phosphate in the cytoplasm. nucleotide phosphatase (EC 2.4.2.1), encoded by ERR2230058.contigs.RAST.CDS.1356.
- L-aspartate + O2 -> Hydrogen peroxide + H+ + Iminoaspartate in the cytoplasm. L-aspartate oxidase (EC 1.4.3.16), encoded by ERR2230058.contigs.RAST.CDS.2491.
- ATP + NAD+ -> ADP + H+ + NADP+ in the cytoplasm. NAD Kinase (EC 2.7.1.23), encoded by ERR2230058.contigs.RAST.CDS.1136.
- dTTP + NAD+ -> dTDP + H+ + NADP+ in the cytoplasm. NAD kinase (dTTP) (EC 2.7.1.23), encoded by ERR2230058.contigs.RAST.CDS.1136.
- phosphate + N-Ribosylnicotinamide <-> H+ + Nicotinamide + alpha-D-Ribose 1-phosphate in the cytoplasm. Purine-Nucleoside Phosphorylase (EC 2.4.2.-, 2.4.2.1), encoded by ERR2230058.contigs.RAST.CDS.1356.